EMBL GEMs Azospirillum humicireducens SgZ 5: Tyrosine, Tryptophan, and Phenylalanine Metabolism
Organism: Azospirillum humicireducens SgZ 5
20 reactions and 20 genes.
The model file names no subsystems; reactions are grouped by the subsystem or pathway that their identifiers have in BiGG, VMH, KEGG or MetaCyc, so a group may be only a fragment of its pathway.

- D-Erythrose 4-phosphate + H2O + Phosphoenolpyruvate => 2-Dehydro-3-deoxy-D-arabino-heptonate 7-phosphate + Phosphate in the cytosol. 3-deoxy-D-arabino-heptulosonate 7-phosphate synthetase (EC 2.5.1.54), no gene assigned.
- 2-Dehydro-3-deoxy-D-arabino-heptonate 7-phosphate => 3-Dehydroquinate + Phosphate in the cytosol. 3-dehydroquinate synthase (EC 4.2.3.4), encoded by WP_063635573.1.
- 3-Dehydroquinate => 3-Dehydroshikimate + H2O in the cytosol. 3-dehydroquinate dehydratase, irreversible (EC 4.2.1.10), encoded by WP_014247329.1.
- 3-Dehydroshikimate + H+ + NADPH <=> NADP+ + Shikimate in the cytosol. Shikimate dehydrogenase (EC 1.1.1.282), encoded by WP_063635633.1.
- ATP + Shikimate => ADP + H+ + Shikimate 5-phosphate in the cytosol. Shikimate kinase (EC 2.7.1.71), encoded by WP_063635572.1.
- Phosphoenolpyruvate + Shikimate 5-phosphate <=> 5-O-(1-Carboxyvinyl)-3-phosphoshikimate + Phosphate in the cytosol. 3-phosphoshikimate 1-carboxyvinyltransferase (EC 2.5.1.19), encoded by WP_063633664.1.
- 5-O-(1-Carboxyvinyl)-3-phosphoshikimate => Chorismate + Phosphate in the cytosol. Chorismate synthase (EC 4.2.3.5), encoded by WP_063635088.1.
- Chorismate + L-Glutamine => Anthranilate + L-Glutamate + H+ + Pyruvate in the cytosol. Anthranilate synthase (EC 4.1.3.27), encoded by WP_063635285.1 or (WP_063634291.1 and WP_063636120.1).
- Anthranilate + 5-Phospho-alpha-D-ribose 1-diphosphate => Diphosphate + N-(5-Phospho-D-ribosyl)anthranilate in the cytosol. Anthranilate phosphoribosyltransferase (EC 2.4.2.18), encoded by WP_063634353.1.
- N-(5-Phospho-D-ribosyl)anthranilate => 1-(2-Carboxyphenylamino)-1-deoxy-D-ribulose 5-phosphate in the cytosol. Phosphoribosylanthranilate isomerase (irreversible) (EC 5.3.1.24), encoded by WP_063635417.1.
- 1-(2-Carboxyphenylamino)-1-deoxy-D-ribulose 5-phosphate + H+ => C'-(3-Indolyl)-glycerol 3-phosphate + CO2 + H2O in the cytosol. Indole-3-glycerol-phosphate synthase (EC 4.1.1.48), encoded by WP_063634352.1.
- C'-(3-Indolyl)-glycerol 3-phosphate + L-Serine => Glyceraldehyde 3-phosphate + H2O + L-Tryptophan in the cytosol. Tryptophan synthase (indoleglycerol phosphate) (EC 4.2.1.20), encoded by WP_063635562.1 and WP_063635563.1.
- C'-(3-Indolyl)-glycerol 3-phosphate => Glyceraldehyde 3-phosphate + Indole in the cytosol. Tryptophan synthase (indoleglycerol phosphate) (EC 4.2.1.20), encoded by WP_063635562.1.
- Indole + L-Serine => H2O + L-Tryptophan in the cytosol. Tryptophan synthase (indole) (EC 4.2.1.20), encoded by WP_063635563.1.
- 2-Oxoglutarate + L-Phenylalanine <=> L-Glutamate + Phenylpyruvate in the cytosol. Phenylalanine transaminase (EC 2.6.1.9), encoded by WP_063634715.1 or WP_063635478.1 or WP_063635866.1 or WP_063636187.1.
- 2-Oxoglutarate + L-Tyrosine <=> 3-(4-Hydroxyphenyl)pyruvate + L-Glutamate in the cytosol. Tyrosine transaminase (EC 2.6.1.1, 2.6.1.5, 2.6.1.57), encoded by WP_063634715.1 or WP_063635866.1 or WP_063636187.1.
- Chorismate => Prephenate in the cytosol. Chorismate mutase (EC 5.4.99.5), encoded by WP_063634466.1.
- NAD+ + Prephenate => 3-(4-Hydroxyphenyl)pyruvate + CO2 + NADH in the cytosol. Prephenate dehydrogenase (EC 1.3.1.12), encoded by WP_063633664.1 or WP_063634466.1.
- H+ + Prephenate => CO2 + H2O + Phenylpyruvate in the cytosol. Prephenate dehydratase (EC 4.2.1.91), encoded by WP_063633765.1 or WP_063634466.1.
- H+ + Indolepyruvate <=> CO2 + Indole 3 acetaldehyde in the cytosol. Indole 3 pyruvate decarboxylase (EC 4.1.1.74), no gene assigned.